Gut microbiome atlas model msp_1679: Pentose phosphate pathway
Organism: unclassified Niameybacter (metagenomic species pangenome msp_1679)
12 reactions.
The model file names no subsystems; reactions are grouped by the subsystem or pathway that their identifiers have in BiGG, VMH, KEGG or MetaCyc, so a group may be only a fragment of its pathway.

reaction | equation | compartment | EC | gene rule | PMID
ATP:D-ribose 5-phosphotransferase | ATP + D-Ribose -> ADP + ribose-5-phosphate | cytosol | 2.7.1.15 | - | -
ATP:D-ribose-5-phosphate pyrophosphotransferase | ATP + ribose-5-phosphate -> AMP + PRPP | cytosol | 2.7.6.1 | - | -
D-Ribose-5-phosphate ketol-isomerase | ribose-5-phosphate <-> D-Ribulose5-phosphate | cytosol | 5.3.1.6 | - | -
D-Ribose 1,5-phosphomutase | Ribose 1-phosphate <-> ribose-5-phosphate | cytosol | 5.4.2.2, 5.4.2.7 | - | -
ATP:2-dehydro-3-deoxy-D-gluconate 6-phosphotransferase | ATP + 2-keto-3-deoxygluconate -> ADP + 2-Keto-3-deoxy-6-phosphogluconate | cytosol | 2.7.1.45 | - | -
6-Phospho-D-glucono-1,5-lactone lactonohydrolase | H2O + 6-phospho-D-glucono-1-5-lactone -> H+ + 6-Phospho-D-gluconate | cytosol | 3.1.1.31 | - | -
2-Deoxy-D-ribose 1-phosphate 1,5-phosphomutase | deoxyribose-1-phosphate <-> deoxyribose-5-phosphate | cytosol | 5.4.2.7 | - | -
2-Deoxy-D-ribose-5-phosphate acetaldehyde-lyase | deoxyribose-5-phosphate <-> Acetaldehyde + Glyceraldehyde3-phosphate | cytosol | 4.1.2.4 | - | -
Sedoheptulose-7-phosphate:D-glyceraldehyde-3-phosphate | Glyceraldehyde3-phosphate + Sedoheptulose7-phosphate -> ribose-5-phosphate + D-Xylulose5-phosphate | cytosol | 2.2.1.1 | - | -
D-Xylulose 5-phosphate D-glyceraldehyde-3-phosphate-lyase | Phosphate + H+ + D-Xylulose5-phosphate -> H2O + Glyceraldehyde3-phosphate + Acetylphosphate | cytosol | 4.1.2.9 | - | -
Deoxyribokinase | ADP + deoxyribose-5-phosphate <-> ATP + Thyminose | cytosol | 2.7.1.15 | - | -
D-glucose:ubiquinone oxidoreductase | D-Glucose + Q -> Gluconolactone + QH2 | cytosol | 1.1.5.2 | - | -